# Neo1
Organism: Rattus norvegicus
Protein name: Neogenin (Fragment)

Ligands in cell-cell communication lists:
Cbln4: listed by ConnectomeDB2025; inferred from the human pair; PMID 35544694
Ntn1 (Netrin-1): listed by ConnectomeDB2025; inferred from the human pair; PMID 12636918
Ntn3: listed by ConnectomeDB2025; inferred from the human pair; PMID 10366627, 15520228
Ntn4: listed by ConnectomeDB2025; inferred from the human pair; PMID 18719102
Rgma: listed by ConnectomeDB2025; inferred from the human pair; PMID 15258590
Rgmb: listed by ConnectomeDB2025; inferred from the human pair; PMID 19944164